MapMan bin: Protein homeostasis > ubiquitin-proteasome system > 26S proteasome > 19S regulatory particle > non-ATPase components > regulatory component RPN11
Species: Coffea canephora
Database: MapMan bin assignment (PLAZA 5.0)
Identifier: 19.2.5.2.2.10
Parent bin: Protein homeostasis > ubiquitin-proteasome system > 26S proteasome > 19S regulatory particle > non-ATPase components

Genes assigned to this bin (1):
- Cc10_g04380
